Organism: Oryza sativa ssp. indica
Source: MapMan bin assignment (PLAZA 5.0)

Genes assigned to this bin (2):
- OsR498G0102204200.01
- OsR498G0511080300.01

MapMan bin: Lipid metabolism > fatty acid biosynthesis > fatty acid desaturation > electron supply > NADH:cytochrome-b5 reductase (CBR1)
Identifier: 5.1.7.1.1
Parent bin: Lipid metabolism > fatty acid biosynthesis > fatty acid desaturation > electron supply
